Triacylglycerol biosynthesis in Macleaya cordata

Class: Glycerolipid metabolism. Proteins placed by automatic annotation (unreviewed entries).

Member: diacylglycerol O-acyltransferase (EC 2.3.1.20). Genes: BVC80_1183g93 (A0A200PQC6)
  an acyl-CoA + a 1,2-diacyl-sn-glycerol = a triacyl-sn-glycerol + CoA [RHEA:10868]
Member: diacylglycerol O-acyltransferase (EC 2.3.1.20); long-chain-alcohol O-fatty-acyltransferase (EC 2.3.1.75). Genes: BVC80_9065g94 (A0A200PNM3), BVC80_1183g92 (A0A200PQC9), BVC80_8913g33 (A0A200PRV7), BVC80_8913g32 (A0A200PS01), BVC80_1313g33 (A0A200QYT0), BVC80_1313g32 (A0A200QYX2), BVC80_1825g2 (A0A200QZ94), BVC80_8839g2 (A0A200RDZ1)
  an acyl-CoA + a 1,2-diacyl-sn-glycerol = a triacyl-sn-glycerol + CoA [RHEA:10868]
  a long chain fatty alcohol + a fatty acyl-CoA = a long-chain alcohol wax ester + CoA [RHEA:38443]
Other members. Genes: BVC80_1717g27 (A0A200Q1W1), BVC80_209g144 (A0A200QD79)
